A KEGG organism pathway
Organism: Aliivibrio wodanis (Prokaryotes > Bacteria > other Gammaproteobacteria > Aliivibrio)
The steps and any description are KEGG's general ones. This genome's genes are matched to them by orthology.

Reactions:
  1D-myo-Inositol 3-phosphate => myo-Inositol. 1D-myo-Inositol 3-phosphate + H2O <=> myo-Inositol + Orthophosphate (R01187, EC 3.1.3.25). Catalysed by myo-inositol-1(or 4)-monophosphatase: suhB (AWOD_I_0589).
  Inositol 1-phosphate => myo-Inositol. Inositol 1-phosphate + H2O <=> myo-Inositol + Orthophosphate (R01185, EC 3.1.3.25). Catalysed by myo-inositol-1(or 4)-monophosphatase: suhB.
  Glycerone phosphate => D-Glyceraldehyde 3-phosphate. D-Glyceraldehyde 3-phosphate <=> Glycerone phosphate (R01015, EC 5.3.1.1). Catalysed by triosephosphate isomerase (TIM): tpiA (AWOD_I_2468).
  myo-Inositol 4-phosphate => myo-Inositol. myo-Inositol 4-phosphate + H2O <=> myo-Inositol + Orthophosphate (R01186, EC 3.1.3.25). Catalysed by myo-inositol-1(or 4)-monophosphatase: suhB.

Name of this pathway: Inositol phosphate metabolism - Aliivibrio wodanis
KEGG pathway awd00562
Class: Metabolism > Carbohydrate metabolism
